A KEGG organism pathway
Organism: Rhodanobacter thiooxydans (Prokaryotes > Bacteria > other Gammaproteobacteria > Rhodanobacter)
Genes are placed on KEGG's reference pathway by orthology. The organism may not use every step.

Reaction sequence 1:
1. Acetyl-CoA + Oxaloacetate <=> Citrate. Citrate + CoA <=> Acetyl-CoA + H2O + Oxaloacetate (R00351, EC 2.3.3.1). Catalysed by citrate synthase: LRK53_16720.
2. Citrate <=> cis-Aconitate. Citrate <=> cis-Aconitate + H2O (R01325, EC 4.2.1.3). Catalysed by aconitate hydratase: acnA (LRK53_09345), LRK53_17225.
3. cis-Aconitate <=> Isocitrate. Isocitrate <=> cis-Aconitate + H2O (R01900, EC 4.2.1.3). Catalysed by aconitate hydratase: acnA, LRK53_17225.
4. Isocitrate => Glyoxylate. Isocitrate <=> Succinate + Glyoxylate (R00479, EC 4.1.3.1). Catalysed by isocitrate/methylisocitrate lyase: aceA (LRK53_03375).
5. Acetyl-CoA + Glyoxylate <=> (S)-Malate. (S)-Malate + CoA <=> Acetyl-CoA + H2O + Glyoxylate (R00472, EC 2.3.3.9). Catalysed by malate synthase: aceB (LRK53_03380).
6. (S)-Malate <=> Oxaloacetate. (S)-Malate + NAD+ <=> Oxaloacetate + NADH + H+ (R00342, EC 1.1.1.37). Catalysed by malate dehydrogenase: LRK53_09435.

Further reactions:
- Acetyl-CoA => Acetoacetyl-CoA. 2 Acetyl-CoA <=> CoA + Acetoacetyl-CoA (R00238, EC 2.3.1.9). Catalysed by acetyl-CoA C-acetyltransferase: LRK53_10540, LRK53_10715, LRK53_13375, LRK53_13670, LRK53_17995.
- Acetoacetyl-CoA => (R)-3-Hydroxybutanoyl-CoA. (R)-3-Hydroxybutanoyl-CoA + NADP+ <=> Acetoacetyl-CoA + NADPH + H+ (R01977, EC 1.1.1.36). Catalysed by acetoacetyl-CoA reductase: phbB (LRK53_12685), phbB (LRK53_13780).
- (2S)-Ethylmalonyl-CoA <=> (2R)-Ethylmalonyl-CoA (R09979, EC 5.1.99.1). Catalysed by methylmalonyl-CoA/ethylmalonyl-CoA epimerase: LRK53_16360.
- (S)-Methylmalonyl-CoA => (R)-Methylmalonyl-CoA. (R)-Methylmalonyl-CoA <=> (S)-Methylmalonyl-CoA (R02765, EC 5.1.99.1). Catalysed by methylmalonyl-CoA/ethylmalonyl-CoA epimerase: LRK53_16360.
- 2-Phosphoglycolate => Glycolate. 2-Phosphoglycolate + H2O <=> Glycolate + Orthophosphate (R01334, EC 3.1.3.18). Catalysed by phosphoglycolate phosphatase: LRK53_04280.
- Hydrogen peroxide => Oxygen. 2 Hydrogen peroxide <=> Oxygen + 2 H2O (R00009, EC 1.11.1.6). Catalysed by catalase: LRK53_13690.
- Glycine => L-Serine. 5,10-Methylenetetrahydrofolate + Glycine + H2O <=> Tetrahydrofolate + L-Serine (R00945, EC 2.1.2.1). Catalysed by glycine hydroxymethyltransferase: LRK53_05390.
- D-Glycerate => 3-Phospho-D-glycerate. ATP + D-Glycerate <=> ADP + 3-Phospho-D-glycerate (R01514, EC 2.7.1.31). Catalysed by D-glycerate 3-kinase: LRK53_05645.
- Glycine => Ammonia. Glycine + Tetrahydrofolate + NAD+ <=> 5,10-Methylenetetrahydrofolate + Ammonia + CO2 + NADH + H+ (R01221, EC 1.4.1.27). Catalysed by glycine cleavage system P protein (glycine dehydrogenase): gcvP (LRK53_09610); dihydrolipoyl dehydrogenase: lpdA (LRK53_04190), lpdA (LRK53_09150); glycine cleavage system T protein (aminomethyltransferase): gcvT (LRK53_04495); glycine cleavage system H protein: gcvH (LRK53_04500).
- L-Glutamate => L-Glutamine. ATP + L-Glutamate + Ammonia <=> ADP + Orthophosphate + L-Glutamine (R00253, EC 6.3.1.2). Catalysed by glutamine synthetase: glnA (LRK53_00320).
- Acetate => Acetyl-CoA. ATP + Acetate + CoA <=> AMP + Diphosphate + Acetyl-CoA (R00235, EC 6.2.1.1). Catalysed by acetyl-CoA synthetase: acs (LRK53_00080).
- 4-Hydroxy-2-oxoglutarate <=> Pyruvate + Glyoxylate (R00470, EC 4.1.3.42). Catalysed by 2-dehydro-3-deoxyphosphogluconate aldolase / (4S)-4-hydroxy-2-oxoglutarate aldolase: LRK53_00660.
- N-Formylderivatives => Formate. N-Formyl-L-glutamate + H2O <=> Formate + L-Glutamate (R00525, EC 3.5.1.68). Catalysed by N-formylglutamate deformylase: hutG (LRK53_07355).

This pathway is Glyoxylate and dicarboxylate metabolism - Rhodanobacter thiooxydans.
KEGG pathway rth00630
Class: Metabolism > Carbohydrate metabolism

Modules complete in this genome:
- Glyoxylate cycle (M00012)
- Glycine cleavage system (M00621)
